Organism: Neoaquamicrobium microcysteis. Proteins placed by automatic annotation (unreviewed entries).

Member: enoyl-[acyl-carrier-protein] reductase (NADH) (EC 1.3.1.9). Genes: fabI (FY036_23335, A0A5D4GP33), fabI (FY036_12415, A0A5D4GU54)
  a 2,3-saturated acyl-[ACP] + NAD(+) = a (2E)-enoyl-[ACP] + NADH + H(+) [RHEA:10240]
Member: beta-ketoacyl-[acyl-carrier-protein] synthase III (EC 2.3.1.180). Genes: fabH (FY036_15470, A0A5D4GU93)
  malonyl-[ACP] + acetyl-CoA + H(+) = 3-oxobutanoyl-[ACP] + CO2 + CoA [RHEA:12080]
Member: 3-hydroxyacyl-[acyl-carrier-protein] dehydratase (EC 4.2.1.59); trans-2-decenoyl-[acyl-carrier-protein] isomerase (EC 5.3.3.14). Genes: fabA (FY036_23325, A0A5D4GT79)
  a (3R)-hydroxyacyl-[ACP] = a (2E)-enoyl-[ACP] + H2O [RHEA:13097]
  (3R)-hydroxydecanoyl-[ACP] = (2E)-decenoyl-[ACP] + H2O [RHEA:41860]
  (2E)-decenoyl-[ACP] = (3Z)-decenoyl-[ACP] [RHEA:23568]
Member: 3-oxoacyl-[acyl-carrier-protein] reductase (EC 1.1.1.100). Genes: fabG (FY036_09940, A0A5D4GVB2)
  a (3R)-hydroxyacyl-[ACP] + NADP(+) = a 3-oxoacyl-[ACP] + NADPH + H(+) [RHEA:17397]
Member: beta-ketoacyl-[acyl-carrier-protein] synthase I (EC 2.3.1.41); beta-ketoacyl-[acyl-carrier-protein] synthase II (EC 2.3.1.179). Genes: fabF (FY036_09950, A0A5D4GXW0)
  a fatty acyl-[ACP] + malonyl-[ACP] + H(+) = a 3-oxoacyl-[ACP] + holo-[ACP] + CO2 [RHEA:22836]
  (9Z)-hexadecenoyl-[ACP] + malonyl-[ACP] + H(+) = 3-oxo-(11Z)-octadecenoyl-[ACP] + holo-[ACP] + CO2 [RHEA:55040]
Other members. Genes: FY036_15625 (A0A5D4GSK1), acpP (FY036_09945, A0A5D4GXR3)

Pathway: fatty acid biosynthesis (lipid metabolism) in Neoaquamicrobium microcysteis.
